Organism: Exophiala aquamarina CBS 119918. Proteins placed by automatic annotation (unreviewed entries).

Sub-pathway: (R)-lactate from methylglyoxal
Step 1 of 2: lactoylglutathione lyase (EC 4.4.1.5). Genes: A1O9_11831 (A0A072NWF2)
  (R)-S-lactoylglutathione = methylglyoxal + glutathione [RHEA:19069]
Step 2 of 2: hydroxyacylglutathione hydrolase (EC 3.1.2.6). Genes: A1O9_08577 (A0A072P7M3)
  an S-(2-hydroxyacyl)glutathione + H2O = a 2-hydroxy carboxylate + glutathione + H(+) [RHEA:21864]

Pathway: methylglyoxal degradation (secondary metabolite metabolism) in Exophiala aquamarina CBS 119918.
